# Protein modification > phosphorylation > CMGC protein kinase superfamily > CDK protein kinase families > protein kinase (CDKD/CDK7)

Organism: Durio zibethinus
Source: MapMan bin assignment (PLAZA 5.0)

Genes assigned to this bin (2):
- Duzib068G1312
- Duzib205G0745

Identifier: 18.4.3.1.4
Parent bin: Protein modification > phosphorylation > CMGC protein kinase superfamily > CDK protein kinase families
